MapMan bin: RNA processing > RNA chaperone activities > RNA chaperone (RZ1)
Species: Dioscorea dumetorum
Database: MapMan bin assignment (PLAZA 5.0)
Identifier: 16.7.2
Parent bin: RNA processing > RNA chaperone activities

Genes assigned to this bin (2):
- DDU165G0034
- DDU556G0102
